Arginine and proline metabolism in Nitrosomonas cryotolerans ATCC 49181
Subsystem of EMBL GEMs Nitrosomonas cryotolerans ATCC 49181, a genome-scale metabolic model of Nitrosomonas cryotolerans ATCC 49181. It holds 21 reactions and 18 genes.
The model file names no subsystems; reactions are grouped by the subsystem or pathway that their identifiers have in BiGG, VMH, KEGG or MetaCyc, so a group may be only a fragment of its pathway.

1. 4-aminobutyrate transaminase (ABTA), EC 2.6.1.19
   4-Aminobutanoate + 2-Oxoglutarate -> L-Glutamate + Succinic semialdehyde  (cytosol)
   Genes: WP_036572919.1

2. N-acetylglutamate synthase (ACGS), EC 2.3.1.1
   Acetyl-CoA + L-Glutamate -> N-Acetyl-L-glutamate + Coenzyme A + H+  (cytosol)
   Genes: WP_028462042.1 or WP_028462259.1

3. Acetylglutamate kinase (ACGK), EC 2.7.2.8
   N-Acetyl-L-glutamate + ATP -> N-Acetyl-L-glutamyl 5-phosphate + ADP  (cytosol)
   Genes: WP_028460650.1

4. N-acetyl-g-glutamyl-phosphate reductase (AGPR), EC 1.2.1.38
   N-Acetyl-L-glutamate 5-semialdehyde + Nicotinamide adenine dinucleotide phosphate + Phosphate <-> N-Acetyl-L-glutamyl 5-phosphate + H+ + Nicotinamide adenine dinucleotide phosphate - reduced  (cytosol)
   Genes: WP_028462164.1

5. Acetylornithine transaminase (ACOTA), EC 2.6.1.11
   N2-Acetyl-L-ornithine + 2-Oxoglutarate <-> N-Acetyl-L-glutamate 5-semialdehyde + L-Glutamate  (cytosol)
   Genes: WP_036572919.1

6. N-acetylornithine deacetylase (NACODA)
   N-Acetyl-L-glutamate 5-semialdehyde + H2O -> Acetate + L-Glutamate 5-semialdehyde  (cytosol)

7. L-glutamate 5-semialdehyde dehydratase (spontaneous) (G5SADs)
   L-Glutamate 5-semialdehyde -> 1-Pyrroline-5-carboxylate + H+ + H2O  (cytosol)
   Genes: none (spontaneous)

8. 1-pyrroline-5-carboxylate dehydrogenase (P5CD), EC 1.5.1.12
   1-Pyrroline-5-carboxylate + 2 H2O + Nicotinamide adenine dinucleotide -> L-Glutamate + H+ + Nicotinamide adenine dinucleotide - reduced  (cytosol)
   Genes: WP_028462255.1

9. Glutamate 5-kinase (GLU5K), EC 2.7.2.11
   ATP + L-Glutamate -> ADP + L-Glutamate 5-phosphate  (cytosol)
   Genes: WP_028461351.1

10. Glutamate-5-semialdehyde dehydrogenase (G5SD), EC 1.2.1.41
   L-Glutamate 5-phosphate + H+ + Nicotinamide adenine dinucleotide phosphate - reduced -> L-Glutamate 5-semialdehyde + Nicotinamide adenine dinucleotide phosphate + Phosphate  (cytosol)
   Genes: WP_028461453.1

11. Pyrroline-5-carboxylate reductase (P5CR), EC 1.5.1.2
   1-Pyrroline-5-carboxylate + 2 H+ + Nicotinamide adenine dinucleotide phosphate - reduced -> Nicotinamide adenine dinucleotide phosphate + L-Proline  (cytosol)
   Genes: WP_028460993.1

12. Proline dehydrogenase (PROD2), EC 1.5.99.8
   Flavin adenine dinucleotide oxidized + L-Proline -> 1-Pyrroline-5-carboxylate + Flavin adenine dinucleotide reduced + H+  (cytosol)
   Genes: WP_028462255.1

13. Succinate-semialdehyde dehydrogenase (NAD) (SSALx), EC 1.2.1.24
   H2O + Nicotinamide adenine dinucleotide + Succinic semialdehyde -> 2 H+ + Nicotinamide adenine dinucleotide - reduced + Succinate  (cytosol)
   Genes: WP_028460577.1

14. Succinate-semialdehyde dehydrogenase (NADP) (SSALy), EC 1.2.1.79
   H2O + Nicotinamide adenine dinucleotide phosphate + Succinic semialdehyde -> 2 H+ + Nicotinamide adenine dinucleotide phosphate - reduced + Succinate  (cytosol)
   Genes: WP_028460577.1

15. Aminopeptidase (pro-gly) (AMPTASEPG)
   H2O + L-Prolinylglycine -> Glycine + L-Proline  (cytosol)
   Genes: WP_028460976.1

16. Carbamoyl-phosphate synthase (glutamine-hydrolysing) (CBPS), EC 6.3.5.5
   2 ATP + L-Glutamine + H2O + Bicarbonate -> 2 ADP + Carbamoyl phosphate + L-Glutamate + 2 H+ + Phosphate  (cytosol)
   Genes: WP_028461893.1 or WP_028461894.1 or (WP_028461893.1 and WP_028461894.1)

17. Ornithine carbamoyltransferase (OCBT), EC 2.1.3.3
   Carbamoyl phosphate + Ornithine <-> L-Citrulline + H+ + Phosphate  (cytosol)
   Genes: WP_028461328.1

18. Argininosuccinate synthase (ARGSS), EC 6.3.4.5
   L-Aspartate + ATP + L-Citrulline -> AMP + N(omega)-(L-Arginino)succinate + H+ + Diphosphate  (cytosol)
   Genes: WP_028461327.1

19. Argininosuccinate lyase (ARGSL), EC 4.3.2.1
   N(omega)-(L-Arginino)succinate <-> L-Arginine + Fumarate  (cytosol)
   Genes: WP_036573347.1

20. Ornithine cyclodeaminase (ORNCD), EC 4.3.1.12
   Ornithine -> Ammonium + L-Proline  (cytosol)
   Genes: WP_028461433.1

21. Ornithine Decarboxylase (ORNDC), EC 4.1.1.17
   H+ + Ornithine -> CO2 + Putrescine  (cytosol)
   Genes: WP_028460482.1

Genes: WP_036572919.1, WP_028460650.1, WP_028462042.1, WP_028462259.1, WP_028462164.1, WP_028460976.1, WP_036573347.1, WP_028461327.1, WP_028461893.1, WP_028461894.1, WP_028461453.1, WP_028461351.1, WP_028461328.1, WP_028461433.1, WP_028460482.1, WP_028462255.1, WP_028460993.1, WP_028460577.1